A KEGG organism pathway
Organism: Oryza sativa japonica (Japanese rice) (Eukaryotes > Plants > Monocots > Grass family)
The steps and any description are KEGG's general ones. This genome's genes are matched to them by orthology.

Reactions:
* 5-Carboxy-2-pentenoyl-CoA => (3S)-3-Hydroxyadipyl-CoA. 5-Carboxy-2-pentenoyl-CoA + H2O <=> (3S)-3-Hydroxyadipyl-CoA (R06942, EC 4.2.1.17). Catalysed by enoyl-CoA hydratase: 4332628.
* (3S)-3-Hydroxyadipyl-CoA => 3-Oxoadipyl-CoA. (3S)-3-Hydroxyadipyl-CoA + NAD+ <=> 3-Oxoadipyl-CoA + NADH + H+ (R06941, EC 1.1.1.157). Catalysed by 3-hydroxybutyryl-CoA dehydrogenase: 4325632.
* Phenylpyruvate <=> L-Phenylalanine. L-Phenylalanine + 2-Oxoglutarate <=> Phenylpyruvate + L-Glutamate (R00694, EC 2.6.1.1, 2.6.1.5, 2.6.1.9). Catalysed by aspartate aminotransferase, chloroplastic: 4331017; tyrosine aminotransferase: 4329098, 4329101, 4340970, 4350712, 4351017; histidinol-phosphate aminotransferase: 4330482; aspartate aminotransferase, cytoplasmic: 4325621; aspartate aminotransferase, mitochondrial: 4328828, 4341252; bifunctional aspartate aminotransferase and glutamate/aspartate-prephenate aminotransferase: 4324941.
* Phenylpyruvate => 2-Hydroxyphenylacetate. Phenylpyruvate + Oxygen <=> 2-Hydroxyphenylacetate + CO2 (R01372, EC 1.13.11.27). Catalysed by 4-hydroxyphenylpyruvate dioxygenase: P0669G09.6 (4328425).
* Phenylpyruvate <=> 2-Hydroxy-3-phenylpropenoate (R01378, EC 5.3.2.1). Catalysed by phenylpyruvate tautomerase: 4341957, 4349563, 4351273.
* 2-Phenylacetamide => Phenylacetic acid. 2-Phenylacetamide + H2O <=> Phenylacetic acid + Ammonia (R02540, EC 3.5.1.4). Catalysed by amidase: 4334956, 4334958, 4335103, 4335106, 4335108, 4335110, 4348137, 9271133.
* L-Phenylalanine => trans-Cinnamate. L-Phenylalanine <=> trans-Cinnamate + Ammonia (R00697, EC 4.3.1.24, 4.3.1.25). Catalysed by phenylalanine ammonia-lyase: 4330036, 4330037, PAL06 (4330040), 4336415, 4338861, 4351235, 4352358; phenylalanine/tyrosine ammonia-lyase: OsJ_07592 (4330034).
* L-Phenylalanine => Phenethylamine. L-Phenylalanine <=> Phenethylamine + CO2 (R00699, EC 4.1.1.28). Catalysed by aromatic-L-amino-acid/L-tryptophan decarboxylase: TDC2 (4343080), 4344636, 4344637, 4348564.
* Phenethylamine <=> Phenylacetaldehyde. Phenethylamine + Oxygen + H2O <=> Phenylacetaldehyde + Ammonia + Hydrogen peroxide (R02613, EC 1.4.3.21). Catalysed by primary-amine oxidase: 107276105, 4335335, 4336153, 4340945, 4340946, 4343673.

Compounds on the reference map, across all species:
Pyruvate; Acetyl-CoA; Succinate; L-Phenylalanine; L-Tyrosine; Acetaldehyde; Succinyl-CoA; Fumarate; Phenylpyruvate; trans-Cinnamate; Benzoyl-CoA; Phenylacetyl-CoA; 2-Hydroxy-2,4-pentadienoate; Phenylacetaldehyde; 4-Hydroxyphenylacetate; 3-(2-Hydroxyphenyl)propanoate; trans-2-Hydroxycinnamate; alpha-Oxo-benzeneacetic acid; 3-Oxoadipyl-CoA; D-Phenylalanine; 2-Phenylacetamide; 2-Hydroxy-3-phenylpropenoate; N-Acetyl-L-phenylalanine; 4-Hydroxy-2-oxopentanoate; 3-(2,3-Dihydroxyphenyl)propanoate; Phenylacetylglutamine; 2-Hydroxy-6-oxonona-2,4-diene-1,9-dioate; Phenethylamine; 3-Hydroxyphenylacetate; Phenylacetylglycine; Phenyllactate; Phenylpropanoate; 2-Hydroxyphenylacetate; Phenylethyl alcohol; 2,6-Dihydroxyphenylacetate; Phenylacetic acid; 3-(3-Hydroxyphenyl)propanoic acid; cis-3-(Carboxy-ethyl)-3,5-cyclo-hexadiene-1,2-diol; trans-3-Hydroxycinnamate; cis-3-(3-Carboxyethenyl)-3,5-cyclohexadiene-1,2-diol; trans-2,3-Dihydroxycinnamate; 2-Hydroxy-6-ketononatrienedioate; 5-Carboxy-2-pentenoyl-CoA; (3S)-3-Hydroxyadipyl-CoA; Phenylglyoxylyl-CoA; 3-Oxo-5,6-dehydrosuberyl-CoA; 3-Oxo-5,6-dehydrosuberyl-CoA semialdehyde; 2-Oxepin-2(3H)-ylideneacetyl-CoA; 2-(1,2-Epoxy-1,2-dihydrophenyl)acetyl-CoA

The pathway described above: Phenylalanine metabolism - Oryza sativa japonica (Japanese rice)
KEGG pathway osa00360
Class: Metabolism > Amino acid metabolism

Related pathways:
* Glycolysis / Gluconeogenesis; Citrate cycle (TCA cycle); Tyrosine metabolism; Phenylalanine, tyrosine and tryptophan biosynthesis; Tropane, piperidine and pyridine alkaloid biosynthesis

References:
* Nishizuka Y et al. [Cellular Functions and Metabolic Maps] (In Japanese) Tokyo Kagaku Dojin (1997)
* Arai H et al. Genetic organization and characteristics of the 3-(3-hydroxyphenyl)propionic acid degradation pathway of Comamonas testosteroni TA441. Microbiology 145 ( Pt 10):2813-20 (1999) doi:10.1099/00221287-145-10-2813
* Diaz E et al. Characterization of the hca cluster encoding the dioxygenolytic pathway for initial catabolism of 3-phenylpropionic acid in Escherichia coli K-12. J Bacteriol 180:2915-23 (1998) PMID:9603882
* Ferrandez A et al. Genetic characterization and expression in heterologous hosts of the 3-(3-hydroxyphenyl)propionate catabolic pathway of Escherichia coli K-12. J Bacteriol 179:2573-81 (1997) PMID:9098055
* Hwang JY et al. Simultaneous synthesis of 2-phenylethanol and L-homophenylalanine using aromatic transaminase with yeast Ehrlich pathway. Biotechnol Bioeng 102:1323-9 (2009) doi:10.1002/bit.22178
* Teufel R et al. Bacterial phenylalanine and phenylacetate catabolic pathway revealed. Proc Natl Acad Sci U S A 107:14390-5 (2010) doi:10.1073/pnas.1005399107
